# Fructose and mannose metabolism - Acinetobacter indicus
KEGG pathway aid00051
Organism: Acinetobacter indicus (Prokaryotes > Bacteria > other Gammaproteobacteria > Acinetobacter)
Derived from the reference map by orthology, which does not show that the pathway is active here.
Class: Metabolism > Carbohydrate metabolism

[Reactions]
- D-Mannose 6-phosphate <=> D-Mannose 1-phosphate (R01818, EC 5.4.2.8). Catalysed by phosphomannomutase: CTZ23_14845; phosphomannomutase / phosphoglucomutase: CTZ23_11985.
- D-Fructose 1,6-bisphosphate => D-Fructose 6-phosphate. D-Fructose 1,6-bisphosphate + H2O <=> D-Fructose 6-phosphate + Orthophosphate (R00762, EC 3.1.3.11). Catalysed by fructose-1,6-bisphosphatase I: CTZ23_10030.
- D-Fructose 1,6-bisphosphate <=> D-Glyceraldehyde 3-phosphate. D-Fructose 1,6-bisphosphate <=> Glycerone phosphate + D-Glyceraldehyde 3-phosphate (R01068, EC 4.1.2.13). Catalysed by fructose-bisphosphate aldolase, class II: CTZ23_06225.
- D-Glyceraldehyde 3-phosphate <=> Glycerone phosphate (R01015, EC 5.3.1.1). Catalysed by triosephosphate isomerase (TIM): CTZ23_13685.
- D-Fructose 1-phosphate <=> Glycerone phosphate + D-Glyceraldehyde (R02568, EC 4.1.2.13). Catalysed by fructose-bisphosphate aldolase, class II: CTZ23_06225.
- 2-(alpha-D-Mannosyl)-3-phosphoglycerate => 2-O-(alpha-D-Mannosyl)-D-glycerate. 2-(alpha-D-Mannosyl)-3-phosphoglycerate + H2O <=> 2-O-(alpha-D-Mannosyl)-D-glycerate + Orthophosphate (R05790, EC 3.1.3.70). Catalysed by mannosyl-3-phosphoglycerate phosphatase: CTZ23_09435.
